Organism: Cenchrus purpureus
Source: MapMan bin assignment (PLAZA 5.0)

Genes assigned to this bin (3):
- GWHGAORA055703
- GWHGAORA027282
- GWHGAORA027281

MapMan bin: Lipid metabolism > lipid degradation > fatty acid degradation > glyoxylate cycle > acetate-malate shunt > peroxisomal acetyl-CoA synthetase (ACN/BZU)
Identifier: 5.7.3.6.6.1
Parent bin: Lipid metabolism > lipid degradation > fatty acid degradation > glyoxylate cycle > acetate-malate shunt
